Organism: Trochodendron aralioides
Source: MapMan bin assignment (PLAZA 5.0)

Genes assigned to this bin (2):
- TAR119G0002
- TAR375G0363

MapMan bin: Protein modification > glycosylation > N-linked glycosylation > DPMS dolichol-phosphate-mannose synthase complex > membrane-anchor component DPMS2
Identifier: 18.1.1.2.2
Parent bin: Protein modification > glycosylation > N-linked glycosylation > DPMS dolichol-phosphate-mannose synthase complex
